# RNA processing > organelle machinery > RNA modification > C-to-U RNA editing > PPR-type RNA editing factor activities > RNA editing factor (MEF14)

Organism: Lupinus albus
Source: MapMan bin assignment (PLAZA 5.0)

Genes assigned to this bin (2):
- Lalb_Chr02g0156821
- Lalb_Chr06g0173771

Identifier: 16.11.3.3.4.12
Parent bin: RNA processing > organelle machinery > RNA modification > C-to-U RNA editing > PPR-type RNA editing factor activities
